Nucleotide Metabolism in Streptomyces hokutonensis R1 NS 10
Subsystem of EMBL GEMs Streptomyces hokutonensis R1 NS 10, a genome-scale metabolic model of Streptomyces hokutonensis R1 NS 10. It holds 4 reactions and 5 genes.
The model file names no subsystems; reactions are grouped by the subsystem or pathway that their identifiers have in BiGG, VMH, KEGG or MetaCyc, so a group may be only a fragment of its pathway.

1. Adenylate kinase (Inorganic triphosphate) (ADK2), EC 2.7.4.3
   AMP + Inorganic triphosphate ⇌ ADP + Diphosphate  (cytosol)
   Genes: WP_026179094.1

2. CMP deaminase (CMPDAi), EC 3.5.4.12
   CMP + H+ + H2O → Ammonium + UMP  (cytosol)
   Genes: WP_019074228.1

3. CTP synthase  NH3 (CTPS1), EC 6.3.4.2
   ATP + Ammonium + UTP → ADP + CTP + 2 H+ + Phosphate  (cytosol)
   Genes: WP_019071449.1 or WP_019074932.1

4. 5-Methylcytosine aminohydrolase (MCSNAH), EC 3.5.4.1
   H+ + H2O + 5-Methylcytosine ⇌ Ammonium + Thymine  (cytosol)
   Genes: WP_086022054.1

Genes: WP_026179094.1, WP_019074228.1, WP_019071449.1, WP_019074932.1, WP_086022054.1